Organism: Homo sapiens

Predicted complexes listed under this subunit:
1. [this subunit], GOT1L1 [hu.MAP3]

Subunit: SERPINA1